GMP biosynthesis in Flavobacterium endophyticum

Class: Purine metabolism. Proteins placed by automatic annotation (unreviewed entries).

Sub-pathway: GMP from XMP (L-Gln route)
Step 1 of 1: GMP synthase (glutamine-hydrolyzing) (EC 6.3.5.2). Genes: guaA (CLV94_0301, A0A495MH20)
  XMP + L-glutamine + ATP + H2O = GMP + L-glutamate + AMP + diphosphate + 2 H(+) [RHEA:11680]
